Glycerol degradation via glycerol kinase pathway in Propioniferax innocua

Class: Polyol metabolism. Proteins placed by automatic annotation (unreviewed entries).

Sub-pathway: sn-glycerol 3-phosphate from glycerol
Step 1 of 1: glycerol kinase (EC 2.7.1.30). Genes: glpK (FB460_0255, A0A542ZQ47)
  glycerol + ATP = sn-glycerol 3-phosphate + ADP + H(+) [RHEA:21644]
